UMP biosynthesis via de novo pathway in Pelotomaculum schinkii

Class: Pyrimidine metabolism. Proteins placed by automatic annotation (unreviewed entries).

Sub-pathway: (S)-dihydroorotate from bicarbonate
Step 1 of 3: carbamoyl-phosphate synthase (glutamine-hydrolyzing) (EC 6.3.5.5); glutaminase (EC 3.5.1.2). Genes: carA (Psch_02807, A0A4Y7RAF5)
  hydrogencarbonate + L-glutamine + 2 ATP + H2O = carbamoyl phosphate + L-glutamate + 2 ADP + phosphate + 2 H(+) [RHEA:18633]
  L-glutamine + H2O = L-glutamate + NH4(+) [RHEA:15889]
Step 1 of 3: carbamoyl-phosphate synthase (glutamine-hydrolyzing) (EC 6.3.5.5); carbamoyl-phosphate synthase (ammonia) (EC 6.3.4.16). Genes: carB_2 (Psch_02806, A0A4Y7R9X5), carB_1 (Psch_01157, A0A4Y7RFX7)
  hydrogencarbonate + L-glutamine + 2 ATP + H2O = carbamoyl phosphate + L-glutamate + 2 ADP + phosphate + 2 H(+) [RHEA:18633]
  hydrogencarbonate + NH4(+) + 2 ATP = carbamoyl phosphate + 2 ADP + phosphate + 2 H(+) [RHEA:18029]
Step 2 of 3: aspartate carbamoyltransferase (EC 2.1.3.2). Genes: pyrB (Psch_02809, A0A4Y7R9X7)
  carbamoyl phosphate + L-aspartate = N-carbamoyl-L-aspartate + phosphate + H(+) [RHEA:20013]
Step 3 of 3: dihydroorotase (EC 3.5.2.3). Genes: pyrC (Psch_02808, A0A4Y7RBR0)
  (S)-dihydroorotate + H2O = N-carbamoyl-L-aspartate + H(+) [RHEA:24296]

Sub-pathway: orotate from (S)-dihydroorotate (NAD(+) route)
Step 1 of 1: dihydroorotate dehydrogenase (NAD(+)) (EC 1.3.1.14). Genes: pyrD (Psch_02804, A0A4Y7RAQ3)
  (S)-dihydroorotate + NAD(+) = orotate + NADH + H(+) [RHEA:13513]
  (S)-dihydroorotate + A = orotate + AH2 [RHEA:18073]

Sub-pathway: UMP from orotate
Step 1 of 2: orotate phosphoribosyltransferase (EC 2.4.2.10). Genes: pyrE (Psch_02796, A0A4Y7R9W5)
  orotidine 5'-phosphate + diphosphate = orotate + 5-phospho-alpha-D-ribose 1-diphosphate [RHEA:10380]
Step 2 of 2: orotidine-5'-phosphate decarboxylase (EC 4.1.1.23). Genes: pyrF (Psch_02802, A0A4Y7RAQ8)
  orotidine 5'-phosphate + H(+) = UMP + CO2 [RHEA:11596]

Not placed at a step:
Other members. Genes: pyrK_3 (Psch_02805, A0A4Y7R9Y7)
